CD80: predicted functional interactions
Reactome functional interaction network. Organism: Homo sapiens.

CD80 has a predicted functional interaction (classifier score) with CD274 (0.95), FCGR3A (0.92), HAVCR2 (0.93), IL12RB1 (0.90), IL2RA (0.91), LILRB4 (0.91), PTPRC (0.94), SIGLEC9 (0.89), TNFSF13B (0.89).